One subsystem of EMBL GEMs Actinoplanes missouriensis 431, a genome-scale metabolic model of Actinoplanes missouriensis 431: 17 reactions and 16 genes.
The model file names no subsystems; reactions are grouped by the subsystem or pathway that their identifiers have in BiGG, VMH, KEGG or MetaCyc, so a group may be only a fragment of its pathway.

reaction | equation | compartment | EC | gene rule | PMID
Homoserine O-succinyltransferase | L-Homoserine + Succinyl-CoA → CoA + O-Succinyl-L-homoserine | cytosol | 2.3.1.46 | - | -
O-succinylhomoserine lyase (L-cysteine) | L-Cysteine + O-Succinyl-L-homoserine → L-Cystathionine + H+ + Succinate | cytosol | 2.5.1.48 | WP_014447191.1 | -
Cystathionine g lyase | L-Cystathionine + H2O → 2-Oxobutanoate + L-Cysteine + Ammonium | cytosol | 4.4.1.1 | WP_014447191.1 | -
Cystathionine b-lyase | L-Cystathionine + H2O → L-Homocysteine + Ammonium + Pyruvate | cytosol | 4.4.1.8 | WP_014443325.1 or WP_014444357.1 or WP_014444674.1 or WP_014447191.1 | -
Adenosylhomocysteinase | S-Adenosyl-L-homocysteine + H2O ⇌ Adenosine + L-Homocysteine | cytosol | 3.3.1.1 | WP_014440987.1 | -
Cystathionine beta synthase | L-Homocysteine + L-Serine → L-Cystathionine + H2O | cytosol | 4.2.1.22 | WP_014440896.1 | -
Homocysteine S-methyltransferase | S-Adenosyl-L-methionine + L-Homocysteine → S-Adenosyl-L-homocysteine + H+ + L-Methionine | cytosol | 2.1.1.10 | WP_014447684.1 | -
Cytosine 5 methyltransferase | S-Adenosyl-L-methionine + Cytosine ⇌ S-Adenosyl-L-homocysteine + H+ + 5-Methylcytosine | cytosol | 2.1.1.37 | WP_014442266.1 | -
Methionine adenosyltransferase | ATP + H2O + L-Methionine → S-Adenosyl-L-methionine + Phosphate + Diphosphate | cytosol | 2.5.1.6 | WP_014446313.1 | -
Methionine oxidation (spontaneous) | Hydrogen peroxide + L-Methionine → H2O + L-Methionine Sulfoxide | cytosol | - | none (spontaneous) | -
L-methionine-S-oxide reductase | L-Methionine Sulfoxide + Reduced thioredoxin → H2O + L-Methionine + Oxidized thioredoxin | cytosol | 1.8.4.14 | (WP_014447268.1 and WP_041830482.1) or (WP_014447651.1 and WP_041830482.1) or (WP_014448213.1 and WP_041830482.1) | -
Methionine oxidation 2 (spontaneous) | Hydrogen peroxide + L-Methionine → H2O + L-methionine-R-sulfoxide | cytosol | - | none (spontaneous) | -
L-methionine-R-sulfoxide reductase | L-methionine-R-sulfoxide + Reduced thioredoxin → H2O + L-Methionine + Oxidized thioredoxin | cytosol | 1.8.4.14 | WP_014446925.1 | -
Methionine synthase | 5-Methyltetrahydrofolate + L-Homocysteine → H+ + L-Methionine + 5,6,7,8-Tetrahydrofolate | cytosol | 2.1.1.13 | WP_014441817.1 or WP_014445547.1 | -
METS | 5-Methyltetrahydrofolate + L-Homocysteine → L-Methionine + 5,6,7,8-Tetrahydrofolate | cytosol | 2.1.1.13 | WP_014441817.1 | -
O-succinylhomoserine lyase (H2S) | Hydrogen sulfide + O-Succinyl-L-homoserine → H+ + L-Homocysteine + Succinate | cytosol | 2.5.1.48 | WP_014447191.1 | -
O succinylhomoserine lyase  elimination   reversible | H2O + O-Succinyl-L-homoserine → 2-Oxobutanoate + H+ + Ammonium + Succinate | cytosol | 4.2.99.9 | WP_014447191.1 | -

Genes: WP_014440987.1, WP_014447191.1, WP_014443325.1, WP_014444357.1, WP_014444674.1, WP_014440896.1, WP_014442266.1, WP_014447684.1, WP_014446313.1, WP_014441817.1, WP_014445547.1, WP_014447268.1, WP_041830482.1, WP_014447651.1, WP_014448213.1, WP_014446925.1

Subsystem: Methionine Metabolism